# RNA degradation - Enterobacter pasteurii
KEGG pathway ept03018
Organism: Enterobacter pasteurii (Prokaryotes > Bacteria > Enterobacteria > Enterobacter)
Projected from a reference pathway through KEGG orthologs, so not all of it need apply to this organism.
Class: Genetic Information Processing > Folding, sorting and degradation

Genes
  rppH (HWQ17_17930): RNA pyrophosphohydrolase [K08311; EC 3.6.1.-]
  rne (HWQ17_04245): ribonuclease E [K08300; EC 3.1.26.12]
  rhlB (HWQ17_12290): ATP-dependent RNA helicase RhlB [K03732; EC 5.6.2.7]
  eno (HWQ17_18145): phosphopyruvate hydratase [K01689; EC 4.2.1.11]
  pnp (HWQ17_16190): polyribonucleotide nucleotidyltransferase [K00962; EC 2.7.7.8]
  rhlE (HWQ17_05880): ATP-dependent RNA helicase RhlE [K11927; EC 5.6.2.7]
  rnr (HWQ17_10400): ribonuclease R [K12573; EC 3.1.13.1]
  HWQ17_16205: DEAD/DEAH family ATP-dependent RNA helicase [K05592; EC 5.6.2.7]
  recQ (HWQ17_12120): ATP-dependent DNA helicase RecQ [K03654; EC 5.6.2.4]
  rho (HWQ17_12280): transcription termination factor Rho [K03628]
  pfkA (HWQ17_13850): 6-phosphofructokinase [K00850; EC 2.7.1.11]
  dnaK (HWQ17_09210): molecular chaperone DnaK [K04043]
  groL (HWQ17_10595): chaperonin GroEL [K04077; EC 5.6.1.7]
  hfq (HWQ17_10435): RNA chaperone Hfq [K03666]
  ppk1 (HWQ17_19690): polyphosphate kinase 1 [K00937; EC 2.7.4.1]
  pcnB (HWQ17_08635): polynucleotide adenylyltransferase PcnB [K00970; EC 2.7.7.19]
